Glutathione metabolism in Agromyces luteolus

Class: Sulfur metabolism. Proteins placed by automatic annotation (unreviewed entries).

Member: glutathione gamma-glutamate hydrolase (EC 3.4.19.13); gamma-glutamyltransferase (EC 2.3.2.2). Genes: ggt (GLX25_04030, A0A7C9HSY8)
  an S-substituted glutathione + H2O = an S-substituted L-cysteinylglycine + L-glutamate [RHEA:59468]
  an N-terminal (5-L-glutamyl)-[peptide] + an alpha-amino acid = 5-L-glutamyl amino acid + an N-terminal L-alpha-aminoacyl-[peptide] [RHEA:23904]
  glutathione + H2O = L-cysteinylglycine + L-glutamate [RHEA:28807]
